Organism: Homo sapiens

Components:
1. PSEN2 (Presenilin-2, UniProt P49810)
2. IRF3 (Interferon regulatory factor 3, UniProt Q14653)

hu.MAP: huMAP3_01993.1
Evidence: machine learning method evidence used in automatic assertion (ECO:0008004)

Complex: Predicted complex IRF3-PSEN2
Complex Portal accession: CPX-16077